Transport, Inner Membrane in Komagataeibacter hansenii ATCC 23769
Subsystem of EMBL GEMs Komagataeibacter hansenii ATCC 23769, a genome-scale metabolic model of Komagataeibacter hansenii ATCC 23769. It holds 118 reactions and 46 genes.
The model file names no subsystems; reactions are grouped by the subsystem or pathway that their identifiers have in BiGG, VMH, KEGG or MetaCyc, so a group may be only a fragment of its pathway.

1. 1,2 diacylglycerol transport via flipping (periplasm to cytoplasm, n-C12:0)
   1,2-Diacyl-sn-glycerol (didodecanoyl, n-C12:0) [periplasm] -> 1,2-Diacyl-sn-glycerol (didodecanoyl, n-C12:0) [cytosol]

2. 1,2 diacylglycerol transport via flipping (periplasm to cytoplasm, n-C14:0)
   1,2-Diacyl-sn-glycerol (ditetradecanoyl, n-C14:0) [periplasm] -> 1,2-Diacyl-sn-glycerol (ditetradecanoyl, n-C14:0) [cytosol]

3. 1,2 diacylglycerol transport via flipping (periplasm to cytoplasm, n-C14:1)
   1,2-Diacyl-sn-glycerol (ditetradec-7-enoyl, n-C14:1) [periplasm] -> 1,2-Diacyl-sn-glycerol (ditetradec-7-enoyl, n-C14:1) [cytosol]

4. 1,2 diacylglycerol transport via flipping (periplasm to cytoplasm, n-C16:0)
   1,2-Diacyl-sn-glycerol (dihexadecanoyl, n-C16:0) [periplasm] -> 1,2-Diacyl-sn-glycerol (dihexadecanoyl, n-C16:0) [cytosol]

5. 1,2 diacylglycerol transport via flipping (periplasm to cytoplasm, n-C16:1)
   1,2-Diacyl-sn-glycerol (dihexadec-9-enoyl, n-C16:1) [periplasm] -> 1,2-Diacyl-sn-glycerol (dihexadec-9-enoyl, n-C16:1) [cytosol]

6. 1,2 diacylglycerol transport via flipping (periplasm to cytoplasm, n-C18:0)
   1,2-Diacyl-sn-glycerol (dioctadecanoyl, n-C18:0) [periplasm] -> 1,2-Diacyl-sn-glycerol (dioctadecanoyl, n-C18:0) [cytosol]

7. 1,2 diacylglycerol transport via flipping (periplasm to cytoplasm, n-C18:1)
   1,2-Diacyl-sn-glycerol (dioctadec-11-enoyl, n-C18:1) [periplasm] -> 1,2-Diacyl-sn-glycerol (dioctadec-11-enoyl, n-C18:1) [cytosol]

8. 2-Acyl-sn-glycero-3-phosphatidate (n-C12:0) transporter via facilitated diffusion (periplasm)
   2-dodecanoyl-sn-glycerol 3-phosphate [periplasm] -> 2-dodecanoyl-sn-glycerol 3-phosphate [cytosol]

9. 2-Acyl-sn-glycero-3-phosphatidate (n-C14:0) transporter via facilitated diffusion (periplasm)
   2-tetradecanoyl-sn-glycerol 3-phosphate [periplasm] -> 2-tetradecanoyl-sn-glycerol 3-phosphate [cytosol]

10. 2-Acyl-sn-glycero-3-phosphatidate (n-C16:1) transporter via facilitated diffusion (periplasm)
   2-hexadec-9-enoyl-sn-glycerol 3-phosphate [periplasm] -> 2-hexadec-9-enoyl-sn-glycerol 3-phosphate [cytosol]

11. 2-Acyl-sn-glycero-3-phosphoethanolamine (n-C12:0) transporter via facilitated diffusion (periplasm)
   2-Acyl-sn-glycero-3-phosphoethanolamine (n-C12:0) [periplasm] -> 2-Acyl-sn-glycero-3-phosphoethanolamine (n-C12:0) [cytosol]

12. 2-Acyl-sn-glycero-3-phosphoethanolamine (n-C14:0) transporter via facilitated diffusion (periplasm)
   2-Acyl-sn-glycero-3-phosphoethanolamine (n-C14:0) [periplasm] -> 2-Acyl-sn-glycero-3-phosphoethanolamine (n-C14:0) [cytosol]

13. 2-Acyl-sn-glycero-3-phosphoethanolamine (n-C14:1) transporter via facilitated diffusion (periplasm)
   2-Acyl-sn-glycero-3-phosphoethanolamine (n-C14:1) [periplasm] -> 2-Acyl-sn-glycero-3-phosphoethanolamine (n-C14:1) [cytosol]

14. 2-Acyl-sn-glycero-3-phosphoethanolamine (n-C16:0) transporter via facilitated diffusion (periplasm)
   2-Acyl-sn-glycero-3-phosphoethanolamine (n-C16:0) [periplasm] -> 2-Acyl-sn-glycero-3-phosphoethanolamine (n-C16:0) [cytosol]

15. 2-Acyl-sn-glycero-3-phosphoglycerol (n-C14:1) transporter via facilitated diffusion (periplasm)
   2-Acyl-sn-glycero-3-phosphoglycerol (n-C14:1) [periplasm] -> 2-Acyl-sn-glycero-3-phosphoglycerol (n-C14:1) [cytosol]

16. 2DHGLCNkt tpp
   H+ [periplasm] + 2-Dehydro-D-gluconate [periplasm] -> H+ [cytosol] + 2-Dehydro-D-gluconate [cytosol]

17. D Glycerate 2 phosphate phosphate antiporter periplasm
   Phosphate [cytosol] + D-Glycerate 2-phosphate [periplasm] -> D-Glycerate 2-phosphate [cytosol] + Phosphate [periplasm]

18. 3 Phospho D glycerate phosphate antiporter periplasm
   Phosphate [cytosol] + 3-Phospho-D-glycerate [periplasm] -> 3-Phospho-D-glycerate [cytosol] + Phosphate [periplasm]

19. 4 hydroxyphenylacetate transport in via proton symport periplasm
   H+ [periplasm] + 4-Hydroxyphenylacetate [periplasm] -> H+ [cytosol] + 4-Hydroxyphenylacetate [cytosol]
   Genes: WP_003619109.1 or WP_003619397.1 or WP_080545479.1

20. 4-hydroxy-L-threonine transport
   H+ [periplasm] + 4-Hydroxy-L-threonine [periplasm] <-> 4-Hydroxy-L-threonine [cytosol] + H+ [cytosol]

21. Cisaconitate transport periplasm
   Cis-Aconitate [periplasm] -> Cis-Aconitate [cytosol]

22. Acetate reversible transport via proton symport (periplasm)
   Acetate [periplasm] + H+ [periplasm] <-> Acetate [cytosol] + H+ [cytosol]
   Genes: WP_003621155.1

23. 2-oxoglutarate reversible transport via symport (periplasm)
   2-Oxoglutarate [periplasm] + H+ [periplasm] <-> 2-Oxoglutarate [cytosol] + H+ [cytosol]
   Genes: WP_003621157.1

24. Allantoin transport in via proton symport (periplasm)
   Allantoin [periplasm] + H+ [periplasm] <-> Allantoin [cytosol] + H+ [cytosol]
   Genes: WP_003619114.1

25. L-arginine transport out via proton antiport (cytoplasm to periplasm)
   L-Arginine [cytosol] + H+ [periplasm] -> H+ [cytosol] + L-Arginine [periplasm]
   Genes: WP_040511056.1

26. L-asparagine reversible transport via proton symport (periplasm)
   L-Asparagine [periplasm] + H+ [periplasm] <-> L-Asparagine [cytosol] + H+ [cytosol]
   Genes: IFJ82_RS04705 [WP_003621283_1]

27. Aspartate transport via proton symport (2 H) (periplasm)
   L-Aspartate [periplasm] + 2 H+ [periplasm] -> L-Aspartate [cytosol] + 2 H+ [cytosol]
   Genes: WP_003621155.1

28. Butanesulfonate transport via ABC system (periplasm)
   ATP [cytosol] + H2O [cytosol] + Butanesulfonate [periplasm] -> ADP [cytosol] + Butanesulfonate [cytosol] + H+ [cytosol] + Phosphate [cytosol]
   Genes: (WP_003619126.1 and WP_003619269.1 and IFJ82_RS10675 [WP_003619271_1]) or (WP_003619265.1 and WP_003619269.1 and IFJ82_RS10675 [WP_003619271_1])

29. Butyrate transport via proton symport, reversible (periplasm)
   Butyrate (n-C4:0) [periplasm] + H+ [periplasm] <-> Butyrate (n-C4:0) [cytosol] + H+ [cytosol]

30. Benzoate transport in via proton symport (periplasm)
   H+ [periplasm] + Benzoate [periplasm] -> H+ [cytosol] + Benzoate [cytosol]
   Genes: WP_003619219.1 or WP_003621155.1

31. CO2 transporter via diffusion (periplasm)
   CO2 [periplasm] <-> CO2 [cytosol]
   Genes: none (spontaneous)

32. Chromate transport via ABC system (periplasm)
   ATP [cytosol] + H2O [cytosol] + Chromate [periplasm] -> ADP [cytosol] + H+ [cytosol] + Phosphate [cytosol] + Chromate [cytosol]
   Genes: WP_003621581.1 and WP_003621582.1 and WP_003621583.1 and WP_003621585.1

33. L-cysteine export via ABC system (cytoplasm to periplasm), EC 3.6.3.21
   ATP [cytosol] + L-Cysteine [cytosol] + H2O [cytosol] -> ADP [cytosol] + H+ [cytosol] + Phosphate [cytosol] + L-Cysteine [periplasm]
   Genes: WP_003618350.1 and WP_040510502.1

34. D-alanine transport in via proton symport (periplasm)
   D-Alanine [periplasm] + H+ [periplasm] -> D-Alanine [cytosol] + H+ [cytosol]

35. Deoxy D ribose transport via proton symport periplasm
   H+ [periplasm] + Deoxyribose [periplasm] <-> H+ [cytosol] + Deoxyribose [cytosol]

36. 1-deoxy-d-xyluose transport
   H+ [periplasm] + 1-deoxy-D-xylulose [periplasm] -> 1-deoxy-D-xylulose [cytosol] + H+ [cytosol]

37. Ethanesulfonate transport via ABC system (periplasm)
   ATP [cytosol] + H2O [cytosol] + Ethanesulfonate [periplasm] -> ADP [cytosol] + Ethanesulfonate [cytosol] + H+ [cytosol] + Phosphate [cytosol]
   Genes: (WP_003619126.1 and WP_003619269.1 and IFJ82_RS10675 [WP_003619271_1]) or (WP_003619265.1 and WP_003619269.1 and IFJ82_RS10675 [WP_003619271_1])

38. Ethanol reversible transport via diffusion (periplasm)
   Ethanol [periplasm] <-> Ethanol [cytosol]
   Genes: none (spontaneous)

39. Iron (II) transport via ABC system (GTP) (periplasm)
   GTP [cytosol] + H2O [cytosol] + Fe2+ [periplasm] -> Fe2+ [cytosol] + GDP [cytosol] + H+ [cytosol] + Phosphate [cytosol]
   Genes: WP_003617959.1

40. Iron (III) transport via ABC system (GTP) (periplasm)
   GTP [cytosol] + H2O [cytosol] + Fe3+ [periplasm] -> Fe3+ [cytosol] + GDP [cytosol] + H+ [cytosol] + Phosphate [cytosol]
   Genes: WP_003617959.1

41. Formamide transport
   Formamide [cytosol] <-> Formamide [periplasm]

42. L-fucose transport via proton symport (periplasm)
   L-Fucose [periplasm] + H+ [periplasm] <-> L-Fucose [cytosol] + H+ [cytosol]
   Genes: WP_080545434.1

43. Fumarate transport via proton symport (2 H) (periplasm)
   Fumarate [periplasm] + 2 H+ [periplasm] -> Fumarate [cytosol] + 2 H+ [cytosol]
   Genes: WP_003621155.1

44. Sn-glycerol-3-phosphocholine transport via ABC system (periplasm)
   ATP [cytosol] + H2O [cytosol] + Sn-Glycero-3-phosphocholine [periplasm] -> ADP [cytosol] + Sn-Glycero-3-phosphocholine [cytosol] + H+ [cytosol] + Phosphate [cytosol]

45. D-galactonate transport via proton symport (periplasm)
   D-Galactonate [periplasm] + H+ [periplasm] -> D-Galactonate [cytosol] + H+ [cytosol]
   Genes: WP_003619248.1

46. D-galactose transport in via proton symport (periplasm)
   D-Galactose [periplasm] + H+ [periplasm] -> D-Galactose [cytosol] + H+ [cytosol]
   Genes: IFJ82_RS00850 [WP_003616818_1]

47. D-galacturonate transport via proton symport, reversible (periplasm)
   D-Galacturonate [periplasm] + H+ [periplasm] <-> D-Galacturonate [cytosol] + H+ [cytosol]
   Genes: WP_048858755.1

48. D-gluconate transport via proton symport, reversible (periplasm)
   D-Gluconate [periplasm] + H+ [periplasm] <-> D-Gluconate [cytosol] + H+ [cytosol]
   Genes: IFJ82_RS07165 [WP_003620326_1] or IFJ82_RS02895 [WP_003621720_1]

49. D-glucose transport in via proton symport (periplasm)
   D-Glucose [periplasm] + H+ [periplasm] -> D-Glucose [cytosol] + H+ [cytosol]
   Genes: IFJ82_RS00850 [WP_003616818_1]

50. D-glucuronate transport via proton symport, reversible (periplasm)
   D-Glucuronate [periplasm] + H+ [periplasm] <-> D-Glucuronate [cytosol] + H+ [cytosol]
   Genes: WP_048858755.1

51. Sn-Glycerol 3-phosphate transport via ABC system (periplasm), EC 3.6.3.20
   ATP [cytosol] + H2O [cytosol] + Glycerol 3-phosphate [periplasm] -> ADP [cytosol] + Glycerol 3-phosphate [cytosol] + H+ [cytosol] + Phosphate [cytosol]

52. Glycerol transport via channel (periplasm)
   Glycerol [cytosol] <-> Glycerol [periplasm]
   Genes: WP_003619446.1 (can also be spontaneous)

53. L-gulonate transport
   H+ [periplasm] + L-gulonate [periplasm] <-> H+ [cytosol] + L-gulonate [cytosol]

54. H2O transport via diffusion (periplasm)
   H2O [periplasm] <-> H2O [cytosol]
   Genes: WP_003616624.1 (can also be spontaneous)

55. ICITt kt
   H+ [periplasm] + Isocitrate [periplasm] <-> H+ [cytosol] + Isocitrate [cytosol]

56. Isethionate transport via ABC system (periplasm)
   ATP [cytosol] + H2O [cytosol] + Isethionic acid [periplasm] -> ADP [cytosol] + H+ [cytosol] + Isethionic acid [cytosol] + Phosphate [cytosol]
   Genes: (WP_003619126.1 and WP_003619269.1 and IFJ82_RS10675 [WP_003619271_1]) or (WP_003619265.1 and WP_003619269.1 and IFJ82_RS10675 [WP_003619271_1])

57. KDO(2)-lipid IV A transport via ABC system (periplasm)
   ATP [cytosol] + H2O [cytosol] + KDO(2)-lipid IV(A) [cytosol] -> ADP [cytosol] + H+ [cytosol] + Phosphate [cytosol] + KDO(2)-lipid IV(A) [periplasm]
   Genes: IFJ82_RS05340 [WP_040512487_1]

58. Lactose transport via proton aniport (periplasm)
   Lactose [cytosol] + H+ [periplasm] -> H+ [cytosol] + Lactose [periplasm]
   Genes: WP_080545518.1

59. L-lysine transport out via proton antiport (cytoplasm to periplasm)
   L-Lysine [cytosol] + H+ [periplasm] -> H+ [cytosol] + L-Lysine [periplasm]
   Genes: WP_003621687.1 or WP_040511056.1

60. D-Malate transport via proton symport (2 H) (periplasm)
   2 H+ [periplasm] + D-Malate [periplasm] -> 2 H+ [cytosol] + D-Malate [cytosol]
   Genes: WP_003621155.1

61. Malate transport via proton symport (2 H) (periplasm)
   2 H+ [periplasm] + L-Malate [periplasm] -> 2 H+ [cytosol] + L-Malate [cytosol]
   Genes: WP_003621155.1

62. Methanol reversible transport via diffusion (periplasm)
   Methanol [periplasm] <-> Methanol [cytosol]
   Genes: none (spontaneous)

63. Methanesulfonate transport via ABC system (periplasm)
   ATP [cytosol] + H2O [cytosol] + Methanesulfonate [periplasm] -> ADP [cytosol] + H+ [cytosol] + Methanesulfonate [cytosol] + Phosphate [cytosol]
   Genes: (WP_003619126.1 and WP_003619269.1 and IFJ82_RS10675 [WP_003619271_1]) or (WP_003619265.1 and WP_003619269.1 and IFJ82_RS10675 [WP_003619271_1])

64. Oxaloacetate transport via proton symport 2 H  periplasm
   2 H+ [periplasm] + Oxaloacetate [periplasm] -> 2 H+ [cytosol] + Oxaloacetate [cytosol]
   Genes: WP_003621155.1

65. Orotate transport via proton symport (2 H) (periplasm)
   2 H+ [periplasm] + Orotate [periplasm] -> 2 H+ [cytosol] + Orotate [cytosol]
   Genes: WP_003621155.1

66. Oxalate:Formate antiporter (periplasm)
   Formate [cytosol] + Oxalate [periplasm] <-> Oxalate [cytosol] + Formate [periplasm]

67. Phosphatidate transport via ABC system (n-C12:0, periplasm)
   ATP [cytosol] + H2O [cytosol] + 1,2-didodecanoyl-sn-glycerol 3-phosphate [cytosol] -> ADP [cytosol] + H+ [cytosol] + Phosphate [cytosol] + 1,2-didodecanoyl-sn-glycerol 3-phosphate [periplasm]
   Genes: IFJ82_RS05340 [WP_040512487_1]

68. Phosphatidate transport via ABC system (n-C14:0, periplasm)
   ATP [cytosol] + H2O [cytosol] + 1,2-ditetradecanoyl-sn-glycerol 3-phosphate [cytosol] -> ADP [cytosol] + H+ [cytosol] + Phosphate [cytosol] + 1,2-ditetradecanoyl-sn-glycerol 3-phosphate [periplasm]
   Genes: IFJ82_RS05340 [WP_040512487_1]

69. Phosphatidate transport via ABC system (n-C14:1, periplasm)
   ATP [cytosol] + H2O [cytosol] + 1,2-ditetradec-7-enoyl-sn-glycerol 3-phosphate [cytosol] -> ADP [cytosol] + H+ [cytosol] + Phosphate [cytosol] + 1,2-ditetradec-7-enoyl-sn-glycerol 3-phosphate [periplasm]
   Genes: IFJ82_RS05340 [WP_040512487_1]

70. Phosphatidate transport via ABC system (n-C16:0, periplasm)
   ATP [cytosol] + H2O [cytosol] + 1,2-dihexadecanoyl-sn-glycerol 3-phosphate [cytosol] -> ADP [cytosol] + H+ [cytosol] + Phosphate [cytosol] + 1,2-dihexadecanoyl-sn-glycerol 3-phosphate [periplasm]
   Genes: IFJ82_RS05340 [WP_040512487_1]

71. Phosphatidate transport via ABC system (n-C16:1, periplasm)
   ATP [cytosol] + H2O [cytosol] + 1,2-dihexadec-9-enoyl-sn-glycerol 3-phosphate [cytosol] -> ADP [cytosol] + H+ [cytosol] + Phosphate [cytosol] + 1,2-dihexadec-9-enoyl-sn-glycerol 3-phosphate [periplasm]
   Genes: IFJ82_RS05340 [WP_040512487_1]

72. Phosphatidate transport via ABC system (n-C18:0, periplasm)
   ATP [cytosol] + H2O [cytosol] + 1,2-dioctadecanoyl-sn-glycerol 3-phosphate [cytosol] -> ADP [cytosol] + H+ [cytosol] + Phosphate [cytosol] + 1,2-dioctadecanoyl-sn-glycerol 3-phosphate [periplasm]
   Genes: IFJ82_RS05340 [WP_040512487_1]

73. Phosphatidate transport via ABC system (n-C18:1, periplasm)
   ATP [cytosol] + H2O [cytosol] + 1,2-dioctadec-11-enoyl-sn-glycerol 3-phosphate [cytosol] -> ADP [cytosol] + H+ [cytosol] + Phosphate [cytosol] + 1,2-dioctadec-11-enoyl-sn-glycerol 3-phosphate [periplasm]
   Genes: IFJ82_RS05340 [WP_040512487_1]

74. Phenylacetic acid transport via sodium symport MSF
   Sodium [periplasm] + Phenylacetic acid [periplasm] <-> Sodium [cytosol] + Phenylacetic acid [cytosol]

75. Phosphatidylethanolamine transport via ABC system (n-C12:0, periplasm)
   ATP [cytosol] + H2O [cytosol] + Phosphatidylethanolamine (didodecanoyl, n-C12:0) [cytosol] -> ADP [cytosol] + H+ [cytosol] + Phosphate [cytosol] + Phosphatidylethanolamine (didodecanoyl, n-C12:0) [periplasm]
   Genes: IFJ82_RS05340 [WP_040512487_1]

76. Phosphatidylethanolamine transport via ABC system (n-C14:0, periplasm)
   ATP [cytosol] + H2O [cytosol] + Phosphatidylethanolamine (ditetradecanoyl, n-C14:0) [cytosol] -> ADP [cytosol] + H+ [cytosol] + Phosphate [cytosol] + Phosphatidylethanolamine (ditetradecanoyl, n-C14:0) [periplasm]
   Genes: IFJ82_RS05340 [WP_040512487_1]

77. Phosphatidylethanolamine transport via ABC system (n-C14:1, periplasm)
   ATP [cytosol] + H2O [cytosol] + Phosphatidylethanolamine (ditetradec-7-enoyl, n-C14:1) [cytosol] -> ADP [cytosol] + H+ [cytosol] + Phosphate [cytosol] + Phosphatidylethanolamine (ditetradec-7-enoyl, n-C14:1) [periplasm]
   Genes: IFJ82_RS05340 [WP_040512487_1]

78. Phosphatidylethanolamine transport via ABC system (n-C16:0, periplasm)
   ATP [cytosol] + H2O [cytosol] + Phosphatidylethanolamine (dihexadecanoyl, n-C16:0) [cytosol] -> ADP [cytosol] + H+ [cytosol] + Phosphate [cytosol] + Phosphatidylethanolamine (dihexadecanoyl, n-C16:0) [periplasm]
   Genes: IFJ82_RS05340 [WP_040512487_1]

79. Phosphatidylethanolamine transport via ABC system (n-C16:1, periplasm)
   ATP [cytosol] + H2O [cytosol] + Phosphatidylethanolamine (dihexadec-9enoyl, n-C16:1) [cytosol] -> ADP [cytosol] + H+ [cytosol] + Phosphate [cytosol] + Phosphatidylethanolamine (dihexadec-9enoyl, n-C16:1) [periplasm]
   Genes: IFJ82_RS05340 [WP_040512487_1]

80. Phosphatidylethanolamine transport via ABC system (n-C18:0, periplasm)
   ATP [cytosol] + H2O [cytosol] + Phosphatidylethanolamine (dioctadecanoyl, n-C18:0) [cytosol] -> ADP [cytosol] + H+ [cytosol] + Phosphate [cytosol] + Phosphatidylethanolamine (dioctadecanoyl, n-C18:0) [periplasm]
   Genes: IFJ82_RS05340 [WP_040512487_1]

81. Phosphatidylethanolamine transport via ABC system (n-C18:1, periplasm)
   ATP [cytosol] + H2O [cytosol] + Phosphatidylethanolamine (dioctadec-11-enoyl, n-C18:1) [cytosol] -> ADP [cytosol] + H+ [cytosol] + Phosphate [cytosol] + Phosphatidylethanolamine (dioctadec-11-enoyl, n-C18:1) [periplasm]
   Genes: IFJ82_RS05340 [WP_040512487_1]

82. Phosphatidylglycerol transport via ABC system (n-C12:0, periplasm)
   ATP [cytosol] + H2O [cytosol] + Phosphatidylglycerol (didodecanoyl, n-C12:0) [cytosol] -> ADP [cytosol] + H+ [cytosol] + Phosphate [cytosol] + Phosphatidylglycerol (didodecanoyl, n-C12:0) [periplasm]
   Genes: IFJ82_RS05340 [WP_040512487_1]

83. Phosphatidylglycerol transport via ABC system (n-C14:0, periplasm)
   ATP [cytosol] + H2O [cytosol] + Phosphatidylglycerol (ditetradecanoyl, n-C14:0) [cytosol] -> ADP [cytosol] + H+ [cytosol] + Phosphate [cytosol] + Phosphatidylglycerol (ditetradecanoyl, n-C14:0) [periplasm]
   Genes: IFJ82_RS05340 [WP_040512487_1]

84. Phosphatidylglycerol transport via ABC system (n-C14:1, periplasm)
   ATP [cytosol] + H2O [cytosol] + Phosphatidylglycerol (ditetradec-7-enoyl, n-C14:1) [cytosol] -> ADP [cytosol] + H+ [cytosol] + Phosphate [cytosol] + Phosphatidylglycerol (ditetradec-7-enoyl, n-C14:1) [periplasm]
   Genes: IFJ82_RS05340 [WP_040512487_1]

85. Phosphatidylglycerol transport via ABC system (n-C16:0, periplasm)
   ATP [cytosol] + H2O [cytosol] + Phosphatidylglycerol (dihexadecanoyl, n-C16:0) [cytosol] -> ADP [cytosol] + H+ [cytosol] + Phosphate [cytosol] + Phosphatidylglycerol (dihexadecanoyl, n-C16:0) [periplasm]
   Genes: IFJ82_RS05340 [WP_040512487_1]

86. Phosphatidylglycerol transport via ABC system (n-C16:1, periplasm)
   ATP [cytosol] + H2O [cytosol] + Phosphatidylglycerol (dihexadec-9-enoyl, n-C16:1) [cytosol] -> ADP [cytosol] + H+ [cytosol] + Phosphate [cytosol] + Phosphatidylglycerol (dihexadec-9-enoyl, n-C16:1) [periplasm]
   Genes: IFJ82_RS05340 [WP_040512487_1]

87. Phosphatidylglycerol transport via ABC system (n-C18:0, periplasm)
   ATP [cytosol] + H2O [cytosol] + Phosphatidylglycerol (dioctadecanoyl, n-C18:0) [cytosol] -> ADP [cytosol] + H+ [cytosol] + Phosphate [cytosol] + Phosphatidylglycerol (dioctadecanoyl, n-C18:0) [periplasm]
   Genes: IFJ82_RS05340 [WP_040512487_1]

88. Phosphatidylglycerol transport via ABC system (n-C18:1, periplasm)
   ATP [cytosol] + H2O [cytosol] + Phosphatidylglycerol (dioctadec-11-enoyl, n-C18:1) [cytosol] -> ADP [cytosol] + H+ [cytosol] + Phosphate [cytosol] + Phosphatidylglycerol (dioctadec-11-enoyl, n-C18:1) [periplasm]
   Genes: IFJ82_RS05340 [WP_040512487_1]

89. Phosphatidylglycerophosphate transport via ABC system (n-C12:0, periplasm)
   ATP [cytosol] + H2O [cytosol] + Phosphatidylglycerophosphate (didodecanoyl, n-C12:0) [cytosol] -> ADP [cytosol] + H+ [cytosol] + Phosphate [cytosol] + Phosphatidylglycerophosphate (didodecanoyl, n-C12:0) [periplasm]
   Genes: IFJ82_RS05340 [WP_040512487_1]

90. Phosphatidylglycerophosphate transport via ABC system (n-C14:0, periplasm)
   ATP [cytosol] + H2O [cytosol] + Phosphatidylglycerophosphate (ditetradecanoyl, n-C14:0) [cytosol] -> ADP [cytosol] + H+ [cytosol] + Phosphate [cytosol] + Phosphatidylglycerophosphate (ditetradecanoyl, n-C14:0) [periplasm]
   Genes: IFJ82_RS05340 [WP_040512487_1]

91. Phosphatidylglycerophosphate transport via ABC system (n-C14:1, periplasm)
   ATP [cytosol] + H2O [cytosol] + Phosphatidylglycerophosphate (ditetradec-7-enoyl, n-C14:1) [cytosol] -> ADP [cytosol] + H+ [cytosol] + Phosphate [cytosol] + Phosphatidylglycerophosphate (ditetradec-7-enoyl, n-C14:1) [periplasm]
   Genes: IFJ82_RS05340 [WP_040512487_1]

92. Phosphatidylglycerophosphate transport via ABC system (n-C16:0, periplasm)
   ATP [cytosol] + H2O [cytosol] + Phosphatidylglycerophosphate (dihexadecanoyl, n-C16:0) [cytosol] -> ADP [cytosol] + H+ [cytosol] + Phosphate [cytosol] + Phosphatidylglycerophosphate (dihexadecanoyl, n-C16:0) [periplasm]
   Genes: IFJ82_RS05340 [WP_040512487_1]

93. Phosphatidylglycerophosphate transport via ABC system (n-C16:1, periplasm)
   ATP [cytosol] + H2O [cytosol] + Phosphatidylglycerophosphate (dihexadec-9-enoyl, n-C16:1) [cytosol] -> ADP [cytosol] + H+ [cytosol] + Phosphate [cytosol] + Phosphatidylglycerophosphate (dihexadec-9-enoyl, n-C16:1) [periplasm]
   Genes: IFJ82_RS05340 [WP_040512487_1]

94. Phosphatidylglycerophosphate transport via ABC system (n-C18:0, periplasm)
   ATP [cytosol] + H2O [cytosol] + Phosphatidylglycerophosphate (dioctadecanoyl, n-C18:0) [cytosol] -> ADP [cytosol] + H+ [cytosol] + Phosphate [cytosol] + Phosphatidylglycerophosphate (dioctadecanoyl, n-C18:0) [periplasm]
   Genes: IFJ82_RS05340 [WP_040512487_1]

95. Phosphatidylglycerophosphate transport via ABC system (n-C18:1, periplasm)
   ATP [cytosol] + H2O [cytosol] + Phosphatidylglycerophosphate (dioctadec-11-enoyl, n-C18:1) [cytosol] -> ADP [cytosol] + H+ [cytosol] + Phosphate [cytosol] + Phosphatidylglycerophosphate (dioctadec-11-enoyl, n-C18:1) [periplasm]
   Genes: IFJ82_RS05340 [WP_040512487_1]

96. L-phenylalanine reversible transport via proton symport (periplasm)
   H+ [periplasm] + L-Phenylalanine [periplasm] <-> H+ [cytosol] + L-Phenylalanine [cytosol]
   Genes: IFJ82_RS00580 [WP_003616933_1]

97. Na+/Propionate symporter (periplasm)
   Sodium [periplasm] + Propionate (n-C3:0) [periplasm] -> Sodium [cytosol] + Propionate (n-C3:0) [cytosol]

98. Shikimate transport in via proton symport (periplasm)
   H+ [periplasm] + Shikimate [periplasm] -> H+ [cytosol] + Shikimate [cytosol]
   Genes: IFJ82_RS08800 [WP_048858867_1]

99. Sulfite transport via ABC system (periplasm)
   ATP [cytosol] + H2O [cytosol] + Sulfite [periplasm] -> ADP [cytosol] + H+ [cytosol] + Phosphate [cytosol] + Sulfite [cytosol]
   Genes: WP_003621581.1 and WP_003621582.1 and WP_003621583.1 and WP_003621585.1

100. Spermidine transport out via proton antiport (periplasm)
   Spermidine [cytosol] + H+ [periplasm] -> H+ [cytosol] + Spermidine [periplasm]
   Genes: IFJ82_RS02765 [WP_003621659_1] and WP_003621794.1

101. Sulfoacetate transport via ABC system (periplasm)
   ATP [cytosol] + H2O [cytosol] + Sulfoacetate [periplasm] -> ADP [cytosol] + H+ [cytosol] + Phosphate [cytosol] + Sulfoacetate [cytosol]
   Genes: (WP_003619126.1 and WP_003619269.1 and IFJ82_RS10675 [WP_003619271_1]) or (WP_003619265.1 and WP_003619269.1 and IFJ82_RS10675 [WP_003619271_1])

102. D Tartrate facilitated transport periplasm
   D-tartrate [periplasm] <-> D-tartrate [cytosol]

103. Taurine transport via ABC system (periplasm), EC 3.6.3.36
   ATP [cytosol] + H2O [cytosol] + Taurine [periplasm] -> ADP [cytosol] + H+ [cytosol] + Phosphate [cytosol] + Taurine [cytosol]
   Genes: WP_003619265.1 and WP_003619269.1 and IFJ82_RS10675 [WP_003619271_1]

104. L-tyrosine reversible transport via proton symport (periplasm)
   H+ [periplasm] + L-Tyrosine [periplasm] <-> H+ [cytosol] + L-Tyrosine [cytosol]
   Genes: IFJ82_RS00580 [WP_003616933_1]

105. UHBZ1t LPAREN pp RPAREN
   H+ [periplasm] + 4-Hydroxybenzoate [periplasm] <-> 4-Hydroxybenzoate [cytosol] + H+ [cytosol]

106. Urea transport via facilitate diffusion (periplasm)
   Urea [periplasm] <-> Urea [cytosol]
   Genes: WP_003619446.1

107. L-arabinose transport via proton symport (periplasm)
   L-Arabinose [periplasm] + H+ [periplasm] <-> L-Arabinose [cytosol] + H+ [cytosol]
   Genes: IFJ82_RS00850 [WP_003616818_1] or WP_003619565.1 or IFJ82_RS03150 [WP_003621807_1]

108. L-arabinose transport via proton antiport (periplasm)
   L-Arabinose [cytosol] + H+ [periplasm] -> H+ [cytosol] + L-Arabinose [periplasm]
   Genes: WP_080545518.1

109. D-arabinose transport via proton symport (periplasm)
   H+ [periplasm] + D Arabinose [periplasm] -> H+ [cytosol] + D Arabinose [cytosol]
   Genes: IFJ82_RS00850 [WP_003616818_1] or WP_003619565.1 or WP_003620965.1 or IFJ82_RS03150 [WP_003621807_1]

110. D-arabinose transport via proton antiport (periplasm)
   H+ [periplasm] + D Arabinose [cytosol] -> H+ [cytosol] + D Arabinose [periplasm]
   Genes: WP_003619557.1 or WP_080545518.1

111. Glutathione export via ABC system (cytoplasm to periplasm)
   ATP [cytosol] + Reduced glutathione [cytosol] + H2O [cytosol] -> ADP [cytosol] + H+ [cytosol] + Phosphate [cytosol] + Reduced glutathione [periplasm]
   Genes: WP_003618350.1 and WP_040510502.1

112. Reduced glutathione via ABC system (periplasm)
   ATP [cytosol] + H2O [cytosol] + Reduced glutathione [periplasm] -> ADP [cytosol] + Reduced glutathione [cytosol] + H+ [cytosol] + Phosphate [cytosol]
   Genes: WP_003619802.1 and IFJ82_RS08550 [WP_003619803_1] and WP_003619812.1 and WP_080545536.1

113. Indole transport via proton symport, irreversible (periplasm)
   H+ [cytosol] + Indole [cytosol] -> H+ [periplasm] + Indole [periplasm]
   Genes: IFJ82_RS08110 [WP_003619971_1] or (IFJ82_RS08110 [WP_003619971_1] and WP_003621048.1) or (IFJ82_RS08110 [WP_003619971_1] and WP_003621048.1 and IFJ82_RS11760 [WP_040511690_1])

114. Indole transport via proton symport, reversible (periplasm)
   H+ [periplasm] + Indole [periplasm] <-> H+ [cytosol] + Indole [cytosol]

115. Melibiose transport in via symport (periplasm)
   H+ [periplasm] + Melibiose [periplasm] -> H+ [cytosol] + Melibiose [cytosol]

116. Melibiose transport in via antiport (periplasm)
   Melibiose [cytosol] + H+ [periplasm] -> H+ [cytosol] + Melibiose [periplasm]
   Genes: WP_080545518.1

117. Succinate transport via proton symport (2 H) (periplasm)
   2 H+ [periplasm] + Succinate [periplasm] -> 2 H+ [cytosol] + Succinate [cytosol]
   Genes: WP_003621155.1

118. Succinate transport out via proton antiport (periplasm)
   Succinate [cytosol] + H+ [periplasm] -> H+ [cytosol] + Succinate [periplasm]